Glutamate metabolism in Enterobacter cloacae GGT036
Subsystem of AGORA2 Enterobacter cloacae GGT036, a genome-scale metabolic model of Enterobacter cloacae GGT036, version 2.01. It holds 9 reactions and 10 genes.

reaction | equation | compartment | EC | gene rule | PMID
GLUR: glutamate racemase | D-Glutamate ⇌ L-glutamate | cytosol | 5.1.1.3 | Enterobacter_cloacae_GGT036__.RAST.CDS.4419 | -
ABTAr: 4-aminobutyrate transaminase | 4-Aminobutanoate + 2-Oxoglutarate ⇌ L-glutamate + Succinic semialdehyde | cytosol | 2.6.1.19 | Enterobacter_cloacae_GGT036__.RAST.CDS.4283 or Enterobacter_cloacae_GGT036__.RAST.CDS.1975 | -
ALATA_L: L-Alanine Transaminase | 2-Oxoglutarate + L-alanine ⇌ L-glutamate + Pyruvate | cytosol | 2.6.1.2 | - | -
GLNS: Glutamine Synthetase | ATP + L-glutamate + Ammonium → ADP + L-glutamine + H+ + phosphate | cytosol | 6.3.1.2 | Enterobacter_cloacae_GGT036__.RAST.CDS.4509 | -
GLUN: glutaminase | L-glutamine + H2O → L-glutamate + Ammonium | cytosol | 1.4.1.13, 1.4.7.1, 3.5.1.2, 3.5.1.38, 4.3.3.6, 6.3.4.2, 6.3.5.2, 6.3.5.4, 6.3.5.5 | Enterobacter_cloacae_GGT036__.RAST.CDS.2196 | -
GLUDy: glutamate dehydrogenase (NADP) | L-glutamate + H2O + NADP+ ⇌ 2-Oxoglutarate + H+ + NADPH + Ammonium | cytosol | 1.4.1.4 | Enterobacter_cloacae_GGT036__.RAST.CDS.1761 | -
GLUOX: L-Glutamate:NADP+ oxidoreductase (transaminating) | 2 L-glutamate + NADP+ ⇌ 2-Oxoglutarate + L-glutamine + H+ + NADPH | cytosol | 1.4.1.13 | (Enterobacter_cloacae_GGT036__.RAST.CDS.3311 or Enterobacter_cloacae_GGT036__.RAST.CDS.4074) and Enterobacter_cloacae_GGT036__.RAST.CDS.4073 | -
P5CD: 1-pyrroline-5-carboxylate dehydrogenase | 1-Pyrroline-5-carboxylate + 2 H2O + NAD+ → L-glutamate + H+ + NADH | cytosol | 1.5.1.12 | Enterobacter_cloacae_GGT036__.RAST.CDS.1609 | -
PUTA3: 1-pyrroline-5-carboxylate dehydrogenase | L-Glutamate 5-semialdehyde + H2O + NAD+ → L-glutamate + 2 H+ + NADH | cytosol | 1.5.1.12 | Enterobacter_cloacae_GGT036__.RAST.CDS.1609 | -